Cytoskeleton organisation > actin and tubulin folding > CCT chaperonin folding complex
Lotus japonicus, MapMan bin assignment (PLAZA 5.0)

Identifier: 20.3.1
Parent bin: Cytoskeleton organisation > actin and tubulin folding
Child terms with annotated genes: Cytoskeleton organisation > actin and tubulin folding > CCT chaperonin folding complex > subunit alpha (CCT1) (1); Cytoskeleton organisation > actin and tubulin folding > CCT chaperonin folding complex > subunit beta (CCT2) (2); Cytoskeleton organisation > actin and tubulin folding > CCT chaperonin folding complex > subunit gamma (CCT3) (1); Cytoskeleton organisation > actin and tubulin folding > CCT chaperonin folding complex > subunit delta (CCT4) (2); Cytoskeleton organisation > actin and tubulin folding > CCT chaperonin folding complex > subunit epsilon (CCT5) (1); Cytoskeleton organisation > actin and tubulin folding > CCT chaperonin folding complex > subunit zeta (CCT6) (1); Cytoskeleton organisation > actin and tubulin folding > CCT chaperonin folding complex > subunit eta (CCT7) (1); Cytoskeleton organisation > actin and tubulin folding > CCT chaperonin folding complex > subunit theta (CCT8) (1)

Cytoskeleton organisation > actin and tubulin folding > CCT chaperonin folding complex > subunit alpha (CCT1) (1):
- Lj4g0002579

Cytoskeleton organisation > actin and tubulin folding > CCT chaperonin folding complex > subunit beta (CCT2) (2):
- Lj1g0004523
- Lj6g0017523

Cytoskeleton organisation > actin and tubulin folding > CCT chaperonin folding complex > subunit gamma (CCT3) (1):
Lj2g0019078

Cytoskeleton organisation > actin and tubulin folding > CCT chaperonin folding complex > subunit delta (CCT4) (2):
Lj4g0001788, Lj4g0009644

Cytoskeleton organisation > actin and tubulin folding > CCT chaperonin folding complex > subunit epsilon (CCT5) (1):
- Lj6g0014415

Cytoskeleton organisation > actin and tubulin folding > CCT chaperonin folding complex > subunit zeta (CCT6) (1):
- Lj1g0008026

Cytoskeleton organisation > actin and tubulin folding > CCT chaperonin folding complex > subunit eta (CCT7) (1):
- LjContig00564g0022207

Cytoskeleton organisation > actin and tubulin folding > CCT chaperonin folding complex > subunit theta (CCT8) (1):
- Lj1g0028009
